Organism: Marchantia polymorpha
Source: MpolymorphaCyc enzyme list, placed on PMN pathways by enzyme name (computationally predicted pathway/genome database)

Reaction steps:
1. 5,6,7,8-tetrahydrobiopterin + L-tyrosine + dioxygen => L-dopa + 4a-hydroxy-L-erythro-5,6,7,8-tetrahydrobiopterin (EC 1.14.16.2)
   no enzyme is linked to this step in the database
2. L-dopa + 2-oxoglutarate <=> 3-(3,4-dihydroxyphenyl)pyruvate + L-glutamate (EC 2.6.1.49)
   no enzyme is linked to this step in the database
3. 3-(3,4-dihydroxyphenyl)pyruvate + NAD(P)H + H+ => (R)-3-(3,4-dihydroxyphenyl)lactate + NAD(P)+ (EC 1.1.1.237)
   enzyme: hydroxyphenyllactate dehydrogenase, encoded by Mapoly0001s0306
4. (R)-3-(3,4-dihydroxyphenyl)lactate + (E)-caffeoyl-CoA => rosmarinate + coenzyme A (EC 2.3.1.140)
   no enzyme is linked to this step in the database

Genes (1): Mapoly0001s0306

Pathway name: rosmarinic acid biosynthesis II

Identifier: PWY-5049
Pathway class: Rosmarinate Biosynthesis
Part of: superpathway of rosmarinic acid biosynthesis
Evidence in the reference record: computational

Summary (from the reference record of this pathway):
General background: Rosmarinic acid (RA) is an ester of caffeic acid and 3,4-dihydrophenyllactic acid and is widely spread in species of the Lamiaceae and Boraginaceae [PMID 12482446] but also occurs in lower plants such as ferns and hornworts [PMID 12721853]. RA biosynthesis has been first investigated in Mentha arvense and Mentha piperita [PMID 5484678] confirming the involvement of two parallel pathways for the making of rosmarinic acid. The metabolic origin for the formation of the two crucial compounds coumaroyl-CoA and 4-hydroxyphenyllactate was identified as L-phenylalanine and L-tyrosine, respectively. Further research led to the clarification of the biosynthetic route in Coleus blumei (syn. Solenostemon scutellarioides) [PMID 12482446]. About the pathway: The most experimental support for the RA biosynthesis has been obtained from species of the Lamiaceae family (Coleus blumei, Anchusa officinalis) elucidating the detailed enzymatic steps resulting in the formation of RA (rosmarinic acid biosynthesis I). However, several enzymes of this pathway possess the ability to convert different substrates with comparable efficiency indicating that the production of rosmarinic acid may also be accomplished via a pathway variant (this pathway). Two crucial steps in the RA biosynthetic route comprise the reduction of 4-hydroxyphenylpyruvate to 4-hydroxyphenyllactate (hydroxyphenylpyruvate reductase - [PMID 15284489]) and the subsequent connection of this RA intermediate with coumaroyl-CoA in a transesterification reaction catalyzed by rosmarinic acid synthase. In addition to their usual monohydroxylated substrates both enzymes convert readily the corresponding dihydroxylated substrates to 3,4-dihydroxyphenyllactic acid (DHPL) [PMID 15284489]and rosmarinic acid, respectively. The enzyme catalyzing the entry step into this potential pathway is tyrosine hydroxylase (EC 1.14.16.2) and has been purified from Portulaca grandiflora. The formation of L-3,4-dihydroxyphenylalanine (DOPA) can also be accomplished by the action of polyphenol oxidases (EC 1.10.3.1) (e.g. [PMID 7948897]). The following reaction (transamination to 3,4-dihydroxypyruvate) has been found to be occurring in animals and bacteria but remains to be validated for plants. It is not known precisely at what stage in the rosmarinic acid biosynthesis the two hydroxygroups in the 3- and 3'-position of the phenolic rings are introduced. At present the depicted pathway can not be ruled out but it is more likely that the major biogenesis of RA proceeds via the pathway described in rosmarinic acid biosynthesis I.
